Regulon: Carubv10003130m.g targets
Species: Capsella rubella
Database: PlantRegMap
Method: promoter motif matches that lie in conserved elements or pass the FunTFBS conservation filter

Targets with a functional binding site (FunTFBS) (6):
Carubv10008148m.g Carubv10010538m.g Carubv10012689m.g Carubv10012852m.g Carubv10015464m.g Carubv10028086m.g

Targets with a motif in a conserved element (112):
Carubv10011815m.g, Carubv10008685m.g, Carubv10012465m.g, Carubv10002718m.g, Carubv10024060m.g, Carubv10015738m.g, Carubv10009903m.g, Carubv10020208m.g, Carubv10016996m.g, Carubv10012816m.g, Carubv10011734m.g, Carubv10018037m.g, Carubv10007020m.g, Carubv10028622m.g, Carubv10025289m.g, Carubv10027396m.g, Carubv10014123m.g, Carubv10018503m.g, Carubv10023030m.g, Carubv10020101m.g, Carubv10011873m.g, Carubv10016433m.g, Carubv10026172m.g, Carubv10006991m.g, Carubv10014905m.g,
Carubv10013996m.g, Carubv10017271m.g, Carubv10009306m.g, Carubv10010677m.g, Carubv10003049m.g, Carubv10023499m.g, Carubv10015517m.g, Carubv10011343m.g, Carubv10004167m.g, Carubv10016239m.g, Carubv10016419m.g, Carubv10022611m.g, Carubv10003062m.g, Carubv10002470m.g, Carubv10002885m.g, Carubv10000071m.g, Carubv10017304m.g, Carubv10007929m.g, Carubv10000068m.g, Carubv10011929m.g, Carubv10021970m.g, Carubv10000524m.g, Carubv10016314m.g, Carubv10014215m.g, Carubv10012445m.g,
Carubv10017702m.g, Carubv10028273m.g, Carubv10016581m.g, Carubv10000120m.g, Carubv10015438m.g, Carubv10012542m.g, Carubv10019368m.g, Carubv10015025m.g, Carubv10028516m.g, Carubv10003253m.g, Carubv10018357m.g, Carubv10005004m.g, Carubv10013724m.g, Carubv10007621m.g, Carubv10014961m.g, Carubv10019064m.g, Carubv10026939m.g, Carubv10015620m.g, Carubv10018364m.g, Carubv10002855m.g, Carubv10015226m.g, Carubv10019532m.g, Carubv10003832m.g, Carubv10026976m.g, Carubv10003842m.g,
Carubv10027647m.g, Carubv10011058m.g, Carubv10001679m.g, Carubv10003028m.g, Carubv10009740m.g, Carubv10019243m.g, Carubv10022115m.g, Carubv10000098m.g, Carubv10012734m.g, Carubv10015426m.g, Carubv10019681m.g, Carubv10020893m.g, Carubv10003620m.g, Carubv10014601m.g, Carubv10018902m.g, Carubv10000122m.g, Carubv10000170m.g, Carubv10015446m.g, Carubv10025841m.g, Carubv10017440m.g, Carubv10007511m.g, Carubv10022493m.g, Carubv10022126m.g, Carubv10016632m.g, Carubv10001131m.g,
Carubv10003931m.g, Carubv10026674m.g, Carubv10021419m.g, Carubv10020524m.g, Carubv10014858m.g, Carubv10007638m.g, Carubv10028208m.g, Carubv10027536m.g, Carubv10004943m.g, Carubv10017805m.g, Carubv10015513m.g, Carubv10003128m.g
